Biotin biosynthesis in Candidatus Marinarcus aquaticus

Class: Cofactor biosynthesis. Proteins placed by automatic annotation (unreviewed entries).

Sub-pathway: 7,8-diaminononanoate from 8-amino-7-oxononanoate (SAM route)
Step 1 of 1: adenosylmethionine--8-amino-7-oxononanoate transaminase (EC 2.6.1.62). Genes: bioA (CRV04_08880, A0A4Q0XSR8)
  (8S)-8-amino-7-oxononanoate + S-adenosyl-L-methionine = S-adenosyl-4-methylsulfanyl-2-oxobutanoate + (7R,8S)-7,8-diammoniononanoate [RHEA:16861]

Sub-pathway: biotin from 7,8-diaminononanoate
Step 1 of 2: dethiobiotin synthase (EC 6.3.3.3). Genes: bioD (CRV04_09565, A0A4Q0XNL2)
  (7R,8S)-7,8-diammoniononanoate + CO2 + ATP = (4R,5S)-dethiobiotin + ADP + phosphate + 3 H(+) [RHEA:15805]
  (7R,8S)-8-amino-7-(carboxyamino)nonanoate + ATP = (4R,5S)-dethiobiotin + ADP + phosphate + H(+) [RHEA:63684]
Step 2 of 2: biotin synthase (EC 2.8.1.6). Genes: bioB (CRV04_09885, A0A4Q0XN30)
  (4R,5S)-dethiobiotin + (sulfur carrier)-SH + 2 reduced [2Fe-2S]-[ferredoxin] + 2 S-adenosyl-L-methionine = (sulfur carrier)-H + biotin + 2 5'-deoxyadenosine + 2 L-methionine + 2 oxidized [2Fe-2S]-[ferredoxin] [RHEA:22060]
